Glycine biosynthesis in Segatella hominis

Class: Amino-acid biosynthesis. Proteins placed by automatic annotation (unreviewed entries).

Sub-pathway: glycine from L-serine
Step 1 of 1: glycine hydroxymethyltransferase (EC 2.1.2.1). Genes: glyA (EXN75_02180, A0A4Y8VV97)
  (6R)-5,10-methylene-5,6,7,8-tetrahydrofolate + glycine + H2O = (6S)-5,6,7,8-tetrahydrofolate + L-serine [RHEA:15481]
